AGORA2 Paraeggerthella hongkongensis RC2 2: Pyruvate metabolism
Organism: Paraeggerthella hongkongensis RC2 2
13 reactions and 15 genes.
Reactions are grouped by the subsystem they have in other AGORA2 strains.

1. aldehyde dehydrogenase (aminoacetaldehyde, nad[c]), EC 1.2.1.3
   Aminoacetaldehyde + H2O + NAD+ <=> Glycine + 2 H+ + NADH  (cytoplasm)
   Genes: C1879_RS07355

2. Acetyl-CoA:carbon-dioxide ligase (ADP-forming), EC 6.4.1.2
   Acetyl-CoA + Carboxybiotin-carboxyl-carrier protein => Holocarboxylase (biotin covalent bound to Lys residue of apoC) + Malonyl-CoA  (cytoplasm)
   Genes: C1879_RS09865 and unknown gene

3. acetate kinase, EC 2.7.2.1
   Acetate + ATP <=> Acetyl phosphate + ADP  (cytoplasm)
   Genes: C1879_RS06220

4. phosphotransacetylase, EC 2.3.1.8
   Acetyl-CoA + phosphate <=> Acetyl phosphate + CoA  (cytoplasm)
   Genes: C1879_RS06215

5. alcohol dehydrogenase (glycerol), EC 1.1.1.1
   D-Glyceraldehyde + H+ + NADH <=> Glycerol + NAD+  (cytoplasm)
   Genes: C1879_RS12170 or C1879_RS07350

6. alcohol dehydrogenase (butanol), EC 1.1.1.-
   butanol + NAD+ <=> Butanal + H+ + NADH  (cytoplasm)
   Genes: C1879_RS08355 and unknown gene

7. Hydroxyacylglutathione Hydrolase, EC 3.1.2.6
   H2O + (R)-S-lactoylglutathionate(1-) => Reduced glutathione + H+ + D-lactate  (cytoplasm)
   Genes: C1879_RS08650

8. Lactaldehyde Dehydrogenase, EC 1.2.1.22
   H2O + (S)-lactaldehyde + NAD+ => 2 H+ + L-lactate + NADH  (cytoplasm)
   Genes: C1879_RS01645

9. L-Lactate dehydrogenase, irreversible
   2 Ferricytochrome c + L-lactate => 2 Ferrocytochrome C + 2 H+ + Pyruvate  (cytoplasm)
   Genes: C1879_RS09480

10. Pyruvate-flavodoxin oxidoreductase (EC 1.2.7.-), EC 1.2.7.1
   Acetyl-CoA + CO2 + Reduced ferredoxin <=> CoA + Oxidized ferredoxin + H+ + Pyruvate  (cytoplasm)
   Genes: C1879_RS02505 or C1879_RS02515 or C1879_RS02510 or C1879_RS07670

11. L-Lactate dehydrogenase (ubiquinone), EC 1.1.2.3
   L-lactate + Ubiquinone-8 => Pyruvate + Ubiquinol-8  (cytoplasm)
   Genes: C1879_RS09480

12. L-Lactate dehydrogenase (menaquinone), EC 1.1.2.3
   L-lactate + Menaquinone 8 => Menaquinol 8 + Pyruvate  (cytoplasm)
   Genes: C1879_RS09480

13. Malic Enzyme (NADP), EC 1.1.1.40
   L-malate + NADP+ => CO2 + NADPH + Pyruvate  (cytoplasm)
   Genes: C1879_RS11785